KBase model GCF_000025125.1: Fatty acid biosynthesis
Organism: Candidatus Atelocyanobacterium thalassa isolate ALOHA
29 reactions and 8 genes.
The model file names no subsystems; reactions are grouped by the subsystem or pathway that their identifiers have in BiGG, VMH, KEGG or MetaCyc, so a group may be only a fragment of its pathway.

- ATP + H2CO3 + Holo-[carboxylase] ⇌ ADP + Phosphate + H+ + Carboxybiotin-carboxyl-carrier protein in the cytosol. biotin-carboxyl-carrier-protein:carbon-dioxide ligase (ADP-forming) (EC 6.3.4.14), encoded by UCYN_RS02170 and UCYN_RS00150.
- NADH + 2 H+ + (2E)-Dodecenoyl-[acp] → NAD + Dodecanoyl-ACP in the cytosol. Dodecanoyl-[acyl-carrier protein]:malonyl-CoA C-acyltransferase(decarboxylating, oxoacyl- and enoyl-reducing) (EC 1.3.1.9, 2.3.1.86), encoded by UCYN_RS04205.
- Dodecanoyl-ACP + Malonyl-acyl-carrierprotein- → CO2 + 3-oxotetradecanoyl-acp + ACP in the cytosol. dodecanoyl-[acyl-carrier-protein]:malonyl-[acyl-carrier-protein] C-acyltransferase (decarboxylating) (EC 2.3.1.179, 2.3.1.180, 2.3.1.41), encoded by UCYN_RS05515 and UCYN_RS00520.
- NADP + HMA ⇌ NADPH + 3-oxotetradecanoyl-acp in the cytosol. (3R)-3-Hydroxytetradecanoyl-[acyl-carrier-protein]:NADP+ oxidoreductase (EC 1.1.1.100, 2.3.1.85, 2.3.1.86), encoded by UCYN_RS03835.
- CoA + H+ + hexadecanoyl-acp ⇌ Palmitoyl-CoA + ACP in the cytosol. [Acyl-carrier-protein] acetyltransferase, encoded by UCYN_RS00525.
- H+ + Malonyl-CoA + ACP ⇌ CoA + Malonyl-acyl-carrierprotein- in the cytosol. Malonyl-CoA:[acyl-carrier-protein] S-malonyltransferase (EC 2.3.1.39, 2.3.1.85, 2.3.1.86), encoded by UCYN_RS00525.
- Butyryl-ACP + Malonyl-acyl-carrierprotein- → CO2 + 3-Oxohexanoyl-[acp] + ACP in the cytosol. butyryl-[acyl-carrier protein]:malonyl-[acyl-carrier-protein] C-acyltransferase (decarboxylating) (EC 2.3.1.179, 2.3.1.180, 2.3.1.41), encoded by UCYN_RS05515 and UCYN_RS00520.
- NADP + D-3-Hydroxyhexanoyl-[acp] ⇌ NADPH + 3-Oxohexanoyl-[acp] in the cytosol. (3R)-3-Hydroxyhexanoyl-[acyl-carrier-protein]:NADP+ oxidoreductase (EC 1.1.1.100, 2.3.1.85, 2.3.1.86), encoded by UCYN_RS03835.
- Acetyl-CoA + ACP ⇌ CoA + Acetyl-ACP in the cytosol. acetyl-CoA:[acyl-carrier-protein] S-acetyltransferase (EC 2.3.1.179, 2.3.1.180, 2.3.1.38), encoded by UCYN_RS05515 and UCYN_RS00520.
- Malonyl-acyl-carrierprotein- + Acetyl-ACP → CO2 + Acetoacetyl-ACP + ACP in the cytosol. Acyl-[acyl-carrier-protein]:malonyl-[acyl-carrier-protein] C-acyltransferase (decarboxylating) (EC 2.3.1.179, 2.3.1.180, 2.3.1.41), encoded by UCYN_RS05515 and UCYN_RS00520.
- NADP + (R)-3-Hydroxybutanoyl-[acyl-carrier protein] ⇌ NADPH + Acetoacetyl-ACP in the cytosol. (3R)-3-Hydroxybutanoyl-[acyl-carrier protein]:NADP+ oxidoreductase (EC 1.1.1.100, 2.3.1.85, 2.3.1.86), encoded by UCYN_RS03835.
- H2O + 2 NADP + CO2 + Myristoyl-ACP + ACP → 2 NADPH + 2 H+ + Dodecanoyl-ACP + Malonyl-acyl-carrierprotein- in the cytosol. fatty-acyl-ACP synthase (n-C14:0ACP), mitochondrial, no gene assigned.
- H+ + Hexanoyl-ACP + Malonyl-acyl-carrierprotein- → CO2 + 3-oxooctanoyl-acp + ACP in the cytosol. hexanoyl-[acyl-carrier protein]:malonyl-[acyl-carrier-protein] C-acyltransferase (decarboxylating) (EC 2.3.1.179, 2.3.1.180, 2.3.1.41), encoded by UCYN_RS05515 and UCYN_RS00520.
- NADP + (R)-3-Hydroxyoctanoyl-[acyl-carrier protein] ⇌ NADPH + H+ + 3-oxooctanoyl-acp in the cytosol. (3R)-3-Hydroxyoctanoyl-[acyl-carrier-protein]:NADP+ oxidoreductase (EC 1.1.1.100, 2.3.1.85, 2.3.1.86), encoded by UCYN_RS03835.
- Decanoyl-ACP + Malonyl-acyl-carrierprotein- → CO2 + 3-oxododecanoyl-acp + ACP in the cytosol. Decanoyl-[acyl-carrier protein]:malonyl-[acyl-carrier-protein] C-acyltransferase (decarboxylating) (EC 2.3.1.179, 2.3.1.180, 2.3.1.41), encoded by UCYN_RS05515 and UCYN_RS00520.
- NADP + D-3-Hydroxydodecanoyl-[acp] ⇌ NADPH + 3-oxododecanoyl-acp in the cytosol. (3R)-3-Hydroxydodecanoyl-[acyl-carrier-protein]:NADP+ oxidoreductase (EC 1.1.1.100, 2.3.1.85, 2.3.1.86), encoded by UCYN_RS03835.
- Myristoyl-ACP + Malonyl-acyl-carrierprotein- → CO2 + 3-oxohexadecanoyl-acp + ACP in the cytosol. Tetradecanoyl-[acyl-carrier protein]:malonyl-[acyl-carrier-protein] C-acyltransferase (decarboxylating) (EC 2.3.1.179, 2.3.1.180, 2.3.1.41), encoded by UCYN_RS05515 and UCYN_RS00520.
- NADP + R-3-hydroxypalmitoyl-acyl-carrierprotein- ⇌ NADPH + 3-oxohexadecanoyl-acp in the cytosol. (3R)-3-Hydroxypalmitoyl-[acyl-carrier-protein]:NADP+ oxidoreductase (EC 1.1.1.100, 2.3.1.85, 2.3.1.86), encoded by UCYN_RS03835.
- Octanoyl-ACP + Malonyl-acyl-carrierprotein- → CO2 + 3-oxodecanoyl-acp + ACP in the cytosol. Octanoyl-[acyl-carrier protein]:malonyl-[acyl-carrier-protein] C-acyltransferase (decarboxylating) (EC 2.3.1.179, 2.3.1.180, 2.3.1.41), encoded by UCYN_RS05515 and UCYN_RS00520.
- NADP + (R)-3-Hydroxydecanoyl-[acyl-carrier protein] ⇌ NADPH + H+ + 3-oxodecanoyl-acp in the cytosol. (3R)-3-Hydroxydecanoyl-[acyl-carrier-protein]:NADP+ oxidoreductase (EC 1.1.1.100, 2.3.1.85, 2.3.1.86), encoded by UCYN_RS03835.
- NADH + 2 H+ + (2E)-Decenoyl-[acp] → NAD + Decanoyl-ACP in the cytosol. Decanoyl-[acyl-carrier protein]:malonyl-CoA C-acyltransferase(decarboxylating, oxoacyl- and enoyl-reducing) (EC 1.3.1.9, 2.3.1.86), encoded by UCYN_RS04205.
- NADH + 2 H+ + But-2-enoyl-[acyl-carrier protein] → NAD + Butyryl-ACP in the cytosol. Butyryl-[acyl-carrier protein]:malonyl-CoA C-acyltransferase(decarboxylating, oxoacyl- and enoyl-reducing) (EC 1.3.1.9, 2.3.1.86), encoded by UCYN_RS04205.
- NADH + H+ + (2E)-Octadecenoyl-[acp] ⇌ NAD + Stearoyl-[acyl-carrier protein] in the cytosol. rxn07579 (EC 1.3.1.-, 1.3.1.9), encoded by UCYN_RS04205.
- ATP + CoA + hexadecenoate → PPi + AMP + Hexadecenoyl-CoA in the cytosol. fatty-acid--CoA ligase (hexadecenoate), peroxisomal, encoded by UCYN_RS00915.
- NADH + H+ + (2E)-Octenoyl-[acp] → NAD + Octanoyl-ACP in the cytosol. Octanoyl-[acyl-carrier protein]:malonyl-CoA C-acyltransferase(decarboxylating, oxoacyl- and enoyl-reducing) (EC 1.3.1.9, 2.3.1.86), encoded by UCYN_RS04205.
- ATP + CoA + Palmitate → PPi + AMP + H+ + Palmitoyl-CoA in the cytosol. Palmitate:CoA ligase (AMP-forming) (EC 6.2.1.3), encoded by UCYN_RS00915.
- NADH + H+ + (2E)-Hexadecenoyl-[acp] → NAD + hexadecanoyl-acp in the cytosol. Hexadecanoyl-[acyl-carrier protein]:malonyl-CoA C-acyltransferase(decarboxylating, oxoacyl- and enoyl-reducing) (EC 1.3.1.9, 2.3.1.86), encoded by UCYN_RS04205.
- NADH + 2 H+ + (2E)-Tetradecenoyl-[acp] → NAD + Myristoyl-ACP in the cytosol. Tetradecanoyl-[acyl-carrier protein]:malonyl-CoA C-acyltransferase(decarboxylating, oxoacyl- and enoyl-reducing) (EC 1.3.1.9, 2.3.1.86), encoded by UCYN_RS04205.
- NADH + H+ + (2E)-Hexenoyl-[acp] → NAD + Hexanoyl-ACP in the cytosol. Hexanoyl-[acyl-carrier protein]:malonyl-CoA C-acyltransferase(decarboxylating, oxoacyl- and enoyl-reducing) (EC 1.3.1.9, 2.3.1.86), encoded by UCYN_RS04205.

Genes: UCYN_RS05515, UCYN_RS00520, UCYN_RS02170, UCYN_RS00150, UCYN_RS04205, UCYN_RS00525, UCYN_RS03835, UCYN_RS00915